Organism: Rhodocytophaga rosea 172606-1, genome GCF_010119975.1 (Bacteroidota); 2 of 46 orthologous groups of one pathway present.

- Cas6, CRISPR/Cas system endoribonuclease Cas6, RAMP superfamily (COG1583): GXP67_RS16965 (WP_162444226.1, 269 aa)
- Csa3, CRISPR-associated protein Csa3, CARF domain (COG3415): GXP67_RS00110 (WP_162441276.1, 143 aa), GXP67_RS00725 (WP_162441386.1, 132 aa), GXP67_RS00940 (WP_162441425.1, 328 aa), GXP67_RS02885 (WP_162441766.1, 164 aa), GXP67_RS02895 (WP_162441767.1, 143 aa), GXP67_RS03275 (WP_162447785.1, 111 aa), GXP67_RS04465 (WP_197901563.1, 160 aa), GXP67_RS04765 (WP_162442104.1, 159 aa), GXP67_RS06600 (WP_162442408.1, 147 aa), GXP67_RS12075 (WP_162443353.1, 143 aa), GXP67_RS12600 (WP_162443441.1, 423 aa), GXP67_RS13675 (WP_162443629.1, 147 aa), GXP67_RS16130 (WP_162444074.1, 157 aa), GXP67_RS20665 (WP_162444886.1, 143 aa), GXP67_RS26055 (WP_162445836.1, 194 aa), GXP67_RS36250 (WP_162447654.1, 134 aa), GXP67_RS36700 (WP_162447723.1, 183 aa), GXP67_RS36850 (WP_197901598.1, 148 aa)
Not found in this genome: Cas3 (COG1203), Csm5 (COG1332), Cmr4 (COG1336), Csm3 (COG1337), Cas2 (COG1343), Cas10 (COG1353), Cmr1 (COG1367), Csm2 (COG1421), Cas4 (COG1468), Csx1 (COG1517), Cas1 (COG1518), Csm4 (COG1567), Cmr6 (COG1604), Cas5 (COG1688), Cmr3 (COG1769), Cas7 (COG1857), Cas3 (COG2254), Cmr5 (COG3337), Cas9 (COG3513), Cas7 (COG3649), Csm6 (COG4006), Cas4 (COG4343), Cas6a (COG5551), Cas10d (COG5930), Cas12a (COG5931), Cas3f (COG5932), Cas5f (COG5933), Cas6e (COG5934), Cas6f (COG5935), Cas7f (COG5936), Cas8a4 (COG5937), Cas8b1 (COG5938), Cas8b2 (COG5939), Cas8b3 (COG5940), Cas8c (COG5941), Cas8e (COG5942), Cas8f (COG5943), Cas8g1 (COG5944), Csb1gr7 (COG5945), Csb5gr5 (COG5946), Csc1gr5 (COG5947), Csc2gr7 (COG5948), Cse2gr11 (COG5949), Csx10gr5 (COG5950)

Pathway or system: CRISPR-Cas system.
